Pyridoxal 5'-phosphate salvage in Chinchilla lanigera

Class: Cofactor metabolism. Proteins placed by automatic annotation (unreviewed entries).

Sub-pathway: pyridoxal 5'-phosphate from pyridoxal
Step 1 of 1: pyridoxal kinase (EC 2.7.1.35). Genes: PDXK (A0A8C2V0S0)
  pyridoxal + ATP = pyridoxal 5'-phosphate + ADP + H(+) [RHEA:10224]
  pyridoxamine + ATP = pyridoxamine 5'-phosphate + ADP + H(+) [RHEA:25104]
  pyridoxine + ATP = pyridoxine 5'-phosphate + ADP + H(+) [RHEA:25108]

Sub-pathway: pyridoxal 5'-phosphate from pyridoxine 5'-phosphate
Step 1 of 1: pyridoxal 5'-phosphate synthase (EC 1.4.3.5). Genes: PNPO (A0A8C2VT33)
  pyridoxine 5'-phosphate + O2 = pyridoxal 5'-phosphate + H2O2 [RHEA:15149]
  pyridoxamine 5'-phosphate + O2 + H2O = pyridoxal 5'-phosphate + H2O2 + NH4(+) [RHEA:15817]
